Glycolate biosynthesis in Pantoea deleyi

Class: Organic acid metabolism. Proteins placed by automatic annotation (unreviewed entries).

Sub-pathway: glycolate from 2-phosphoglycolate
Step 1 of 1: phosphoglycolate phosphatase (EC 3.1.3.18). Genes: FJW01_21025 (A0A506PST2)
  2-phosphoglycolate + H2O = glycolate + phosphate [RHEA:14369]
